MapMan bin: RNA biosynthesis > RNA polymerase II-dependent transcription > transcription initiation > TFIIh basal transcription factor complex > CAK kinase module > cyclin component
Species: Tarenaya hassleriana
Database: MapMan bin assignment (PLAZA 5.0)
Identifier: 15.3.3.5.2.1
Parent bin: RNA biosynthesis > RNA polymerase II-dependent transcription > transcription initiation > TFIIh basal transcription factor complex > CAK kinase module

Genes assigned to this bin (2):
- THA.LOC104818706
- THA.LOC104821717
